L-tryptophan biosynthesis in Pyricularia grisea

Class: Amino-acid biosynthesis. Proteins placed by automatic annotation (unreviewed entries).

Sub-pathway: L-tryptophan from chorismate
Step 4 of 5: indole-3-glycerol-phosphate synthase (EC 4.1.1.48); phosphoribosylanthranilate isomerase (EC 5.3.1.24); anthranilate synthase (EC 4.1.3.27). Genes: PgNI_00831 (A0A6P8BJM2)
  1-(2-carboxyphenylamino)-1-deoxy-D-ribulose 5-phosphate + H(+) = (1S,2R)-1-C-(indol-3-yl)glycerol 3-phosphate + CO2 + H2O [RHEA:23476]
  N-(5-phospho-beta-D-ribosyl)anthranilate = 1-(2-carboxyphenylamino)-1-deoxy-D-ribulose 5-phosphate [RHEA:21540]
  chorismate + L-glutamine = anthranilate + pyruvate + L-glutamate + H(+) [RHEA:21732]
Step 5 of 5: tryptophan synthase (EC 4.2.1.20). Genes: PgNI_00962 (A0A6P8BLK3)
  (1S,2R)-1-C-(indol-3-yl)glycerol 3-phosphate + L-serine = D-glyceraldehyde 3-phosphate + L-tryptophan + H2O [RHEA:10532]
